Organism: Arabidopsis thaliana
Source: MapMan bin assignment (PLAZA 5.0)

Genes assigned to this bin (3):
- AT2G24060 (Translation initiation factor 3 protein)
- AT4G30690 (Translation initiation factor 3 protein)
- AT1G34360

MapMan bin: Protein biosynthesis > organelle machinery > translation initiation > initiation factor (IF-3)
Identifier: 17.7.3.4
Parent bin: Protein biosynthesis > organelle machinery > translation initiation
